One subsystem of 9940 (GEMsforTrophicLevels), a genome-scale metabolic model of Ovis aries: 4152 reactions and 616 genes (part 18 of 20).

3563. Transport of 6, 7-Dihydroxy-1, 2, 3, 4-Tetrahydroisoquinoline
   1,2-dehydrosalsolinol [cytosol] <-> 1,2-dehydrosalsolinol [extracellular]
   Evidence: PMID 8420138

3564. Ganglioside Ga1 (Asialo Gm1) Endocytosis
   GA1 [extracellular] -> GA1 [lysosome]

3565. Ganglioside Gm1A Endocytosis
   GM1alpha [extracellular] -> GM1alpha [lysosome]

3566. Ganglioside Gm2A Endocytosis
   GM2alpha [extracellular] -> GM2alpha [lysosome]

3567. Lactosylceramide Endocytosis
   Galactosyl Glucosyl Ceramide [extracellular] -> Galactosyl Glucosyl Ceramide [Golgi apparatus]

3568. Lactosylceramide Endocytosis
   Galactosyl Glucosyl Ceramide [extracellular] -> Galactosyl Glucosyl Ceramide [lysosome]

3569. Ganglioside Gd3 Endocytosis
   GD3 [extracellular] -> GD3 [Golgi apparatus]

3570. Ganglioside Gd3 Endocytosis
   GD3 [extracellular] -> GD3 [lysosome]

3571. Transport of Gd3, Lysosomal
   GD3 [lysosome] -> GD3 [cytosol]

3572. Transport of Gd3, Mitochondrial
   GD3 [cytosol] -> GD3 [mitochondria]

3573. Ganglioside Gm1 Endocytosis
   Ganglioside Gm1 [extracellular] -> Ganglioside Gm1 [Golgi apparatus]

3574. Ganglioside Gm1 Endocytosis
   Ganglioside Gm1 [extracellular] -> Ganglioside Gm1 [lysosome]

3575. Ganglioside Gm2 Endocytosis
   GM2 [extracellular] -> GM2 [Golgi apparatus]

3576. Ganglioside Gm2 Endocytosis
   GM2 [extracellular] -> GM2 [lysosome]

3577. Ammonia Er Transport, Diffusion
   NH4+ [cytosol] <-> NH4+ [endoplasmic reticulum]

3578. Omega Hydroxy Testosterone Transport
   19-hydroxytestosterone [cytosol] <-> 19-hydroxytestosterone [endoplasmic reticulum]

3579. UDPgalactose Transport (Nuclear)
   UDP-galactose [cytosol] -> UDP-galactose [nucleus]

3580. UDPgalactose Transport, Endoplasmatic Reticulum
   UDP-galactose [cytosol] -> UDP-galactose [endoplasmic reticulum]

3581. Fatty Acid Intracellular Transport, Mitochondrial
   (9Z,12Z,15Z,18Z)-tetracosatetraenoyl-CoA [cytosol] <-> (9Z,12Z,15Z,18Z)-tetracosatetraenoyl-CoA [mitochondria]

3582. Fatty Acid Intracellular Transport, Mitochondrial
   (6Z,9Z,12Z,15Z,18Z)-tetracosapentaenoyl-CoA [cytosol] <-> (6Z,9Z,12Z,15Z,18Z)-tetracosapentaenoyl-CoA [mitochondria]

3583. Fatty Acid Intracellular Transport, Mitochondrial
   (9Z,12Z,15Z,18Z,21Z)-tetracosapentaenoyl-CoA [cytosol] <-> (9Z,12Z,15Z,18Z,21Z)-tetracosapentaenoyl-CoA [mitochondria]

3584. Phytoceramide Transport, Golgi Apparatus
   Phytoceramide [cytosol] -> Phytoceramide [Golgi apparatus]

3585. Phytoceramide Transport, Endoplasmatic Reticulum
   Phytoceramide [cytosol] -> Phytoceramide [endoplasmic reticulum]

3586. Sphingosine Intracellular Transport
   sphingosine [cytosol] <-> sphingosine [nucleus]

3587. Sphingosine Intracellular Transport
   sphingosine [cytosol] <-> sphingosine [Golgi apparatus]

3588. Dihydroceramide Transport, Golgi Apparatus
   dihydroceramide pool [cytosol] -> dihydroceramide pool [Golgi apparatus]

3589. Dihydroceramide Transport, Endoplasmatic Reticulum
   dihydroceramide pool [cytosol] -> dihydroceramide pool [endoplasmic reticulum]

3590. Phytosphingosine Transport, from Golgi to Cytosol (Flippase?)
   phytosphingosine [Golgi apparatus] -> phytosphingosine [cytosol]

3591. Phytosphingosine Transport, from Er to Cytosol (Flippase?)
   phytosphingosine [endoplasmic reticulum] -> phytosphingosine [cytosol]

3592. Transport of 3, 4-Dihydroxyphenylethanol via Passive Diffusion
   3,4-Dihydroxyphenylethanol [extracellular] <-> 3,4-Dihydroxyphenylethanol [cytosol]

3593. Galactocerebroside Intracellular Transport
   D-galactosyl-N-acylsphingosine [cytosol] <-> D-galactosyl-N-acylsphingosine [endoplasmic reticulum]

3594. Galactocerebroside Intracellular Transport
   D-galactosyl-N-acylsphingosine [cytosol] <-> D-galactosyl-N-acylsphingosine [nucleus]

3595. Ceramide Transport Protei
   ceramide pool [cytosol] <-> ceramide pool [nucleus]

3596. Transport of Gd1A
   GD1a [Golgi apparatus] -> GD1a [cytosol]

3597. Transport of Gd1A
   GD1a [cytosol] -> GD1a [nucleus]

3598. ADP/ATP Transporter, Golgi
   ADP [Golgi apparatus] + ATP [cytosol] -> ADP [cytosol] + ATP [Golgi apparatus]

3599. Transport of Gd1B
   GD1b [cytosol] <-> GD1b [lysosome]

3600. Adenosine 3', 5'-Bisphosphate Lysosome Transport
   PAP [lysosome] -> PAP [cytosol]

3601. Glucuronidated bile acid excretion (CA-24G)
   ATP [cytosol] + H2O [cytosol] + Cholic acid-24glucuronide, CA-24G [cytosol] -> ADP [cytosol] + H+ [cytosol] + Pi [cytosol] + Cholic acid-24glucuronide, CA-24G [extracellular]
   Genes: ABCC2 or ABCG2 or ABCC3
   Evidence: PMID 10529008, 25210150

3602. Glucuronidated Compound Transport (CA-24G)
   Cholic acid-24glucuronide, CA-24G [cytosol] <-> Cholic acid-24glucuronide, CA-24G [endoplasmic reticulum]

3603. Glucuronidated bile acid excretion (CDCA-24G)
   ATP [cytosol] + H2O [cytosol] + Chenodeoxycholic acid-24glucuronide, CDCA-24G [cytosol] -> ADP [cytosol] + H+ [cytosol] + Pi [cytosol] + Chenodeoxycholic acid-24glucuronide, CDCA-24G [extracellular]
   Genes: ABCB11 or ABCC2 or ABCG2 or ABCC3
   Evidence: PMID 10529008, 25210150

3604. Glucuronidated Compound Transport (CDCA-24G)
   Chenodeoxycholic acid-24glucuronide, CDCA-24G [cytosol] <-> Chenodeoxycholic acid-24glucuronide, CDCA-24G [endoplasmic reticulum]

3605. Glucuronidated bile acid excretion (CDCA-3G)
   ATP [cytosol] + H2O [cytosol] + Chenodeoxycholic acid-3glucuronide, CDCA-3G [cytosol] -> ADP [cytosol] + H+ [cytosol] + Pi [cytosol] + Chenodeoxycholic acid-3glucuronide, CDCA-3G [extracellular]
   Genes: ABCB11 or ABCC2 or ABCG2 or ABCC3
   Evidence: PMID 10529008, 25210150

3606. Glucuronidated Compound Transport (CDCA-3G)
   Chenodeoxycholic acid-3glucuronide, CDCA-3G [cytosol] <-> Chenodeoxycholic acid-3glucuronide, CDCA-3G [endoplasmic reticulum]

3607. Glucuronidated bile acid excretion (DCA-24g)
   ATP [cytosol] + H2O [cytosol] + Deoxycholic acid-24glucuronide, CDA-24G [cytosol] -> ADP [cytosol] + H+ [cytosol] + Pi [cytosol] + Deoxycholic acid-24glucuronide, CDA-24G [extracellular]
   Genes: ABCB11 or ABCC2 or ABCG2 or ABCC3
   Evidence: PMID 10529008, 25210150

3608. Glucuronidated Compound Transport (DCA-24g)
   Deoxycholic acid-24glucuronide, CDA-24G [cytosol] <-> Deoxycholic acid-24glucuronide, CDA-24G [endoplasmic reticulum]

3609. Glucuronidated bile acid excretion (DCA-3G)
   ATP [cytosol] + H2O [cytosol] + Deoxycholic acid-3glucuronide, CDA-3G [cytosol] -> ADP [cytosol] + H+ [cytosol] + Pi [cytosol] + Deoxycholic acid-3glucuronide, CDA-3G [extracellular]
   Genes: ABCB11 or ABCC2 or ABCG2 or ABCC3
   Evidence: PMID 10529008, 25210150

3610. Glucuronidated Compound Transport (DCA-3G)
   Deoxycholic acid-3glucuronide, CDA-3G [cytosol] <-> Deoxycholic acid-3glucuronide, CDA-3G [endoplasmic reticulum]

3611. Glucuronidated bile acid excretion (HCA-24G)
   ATP [cytosol] + H2O [cytosol] + Hyocholic acid-24glucuronide, HCA-24G [cytosol] -> ADP [cytosol] + H+ [cytosol] + Pi [cytosol] + Hyocholic acid-24glucuronide, HCA-24G [extracellular]
   Genes: ABCB11 or ABCC2 or ABCG2 or ABCC3
   Evidence: PMID 10529008, 25210150

3612. Glucuronidated Compound Transport (HCA-24G)
   Hyocholic acid-24glucuronide, HCA-24G [cytosol] <-> Hyocholic acid-24glucuronide, HCA-24G [endoplasmic reticulum]

3613. Glucuronidated bile acid excretion (HCA-6G)
   ATP [cytosol] + H2O [cytosol] + Hyocholic acid-6glucuronide, HCA-6G [cytosol] -> ADP [cytosol] + H+ [cytosol] + Pi [cytosol] + Hyocholic acid-6glucuronide, HCA-6G [extracellular]
   Genes: ABCB11 or ABCC2 or ABCG2 or ABCC3
   Evidence: PMID 10529008, 25210150

3614. Glucuronidated Compound Transport (HCA-6G)
   Hyocholic acid-6glucuronide, HCA-6G [cytosol] <-> Hyocholic acid-6glucuronide, HCA-6G [endoplasmic reticulum]

3615. Glucuronidated bile acid excretion (HDCA-24G)
   ATP [cytosol] + H2O [cytosol] + Hyodeoxycholic acid-24glucuronide, HDCA-24G [cytosol] -> ADP [cytosol] + H+ [cytosol] + Pi [cytosol] + Hyodeoxycholic acid-24glucuronide, HDCA-24G [extracellular]
   Genes: ABCB11 or ABCC2 or ABCG2 or ABCC3
   Evidence: PMID 10529008, 25210150

3616. Glucuronidated Compound Transport (HDCA-24G)
   Hyodeoxycholic acid-24glucuronide, HDCA-24G [cytosol] <-> Hyodeoxycholic acid-24glucuronide, HDCA-24G [endoplasmic reticulum]

3617. Glucuronidated bile acid excretion (HDCA-6G)
   ATP [cytosol] + H2O [cytosol] + Hyodeoxycholic acid-6glucuronide, HDCA-6G [cytosol] -> ADP [cytosol] + H+ [cytosol] + Pi [cytosol] + Hyodeoxycholic acid-6glucuronide, HDCA-6G [extracellular]
   Genes: ABCB11 or ABCC2 or ABCG2 or ABCC3
   Evidence: PMID 10529008, 25210150

3618. Glucuronidated Compound Transport (HDCA-6G)
   Hyodeoxycholic acid-6glucuronide, HDCA-6G [cytosol] <-> Hyodeoxycholic acid-6glucuronide, HDCA-6G [endoplasmic reticulum]

3619. Glucuronidated bile acid excretion (LCA-24G)
   ATP [cytosol] + H2O [cytosol] + Lithocholic acid-24glucuronide, CDCA-24G [cytosol] -> ADP [cytosol] + H+ [cytosol] + Pi [cytosol] + Lithocholic acid-24glucuronide, CDCA-24G [extracellular]
   Genes: ABCB11 or ABCC2 or ABCG2 or ABCC3
   Evidence: PMID 10529008, 25210150

3620. Glucuronidated Compound Transport (LCA-24G)
   Lithocholic acid-24glucuronide, CDCA-24G [cytosol] <-> Lithocholic acid-24glucuronide, CDCA-24G [endoplasmic reticulum]

3621. Glucuronidated bile acid excretion (LCA-3G)
   ATP [cytosol] + H2O [cytosol] + Lithocholic acid-3glucuronide, CDCA-3G [cytosol] -> ADP [cytosol] + H+ [cytosol] + Pi [cytosol] + Lithocholic acid-3glucuronide, CDCA-3G [extracellular]
   Genes: ABCB11 or ABCC2 or ABCG2 or ABCC3
   Evidence: PMID 10529008, 25210150

3622. Glucuronidated Compound Transport (LCA-3G)
   Lithocholic acid-3glucuronide, CDCA-3G [cytosol] <-> Lithocholic acid-3glucuronide, CDCA-3G [endoplasmic reticulum]

3623. Bile salt transport (hyodeoxycholic acid)
   hyodeoxycholate [cytosol] <-> hyodeoxycholate [endoplasmic reticulum]
   Evidence: PMID 15975683

3624. 1A25HVITD2tm
   1-alpha,25-dihydroxyvitamin D2 [mitochondria] <-> 1-alpha,25-dihydroxyvitamin D2 [cytosol]

3625. 1A25HVITD2t
   1-alpha,25-dihydroxyvitamin D2 [cytosol] <-> 1-alpha,25-dihydroxyvitamin D2 [extracellular]

3626. GLACtm
   D-glucurono-6,3-lactone [cytosol] <-> D-glucurono-6,3-lactone [mitochondria]

3627. PIt2mi
   H+ [inner mitochondria] + Pi [inner mitochondria] -> H+ [mitochondria] + Pi [mitochondria]
   Genes: SLC25A3

3628. Htmi
   H+ [inner mitochondria] -> H+ [mitochondria]
   Genes: UCP3 or UCP1 or SLC25A27 or SLC25A14 or UCP2

3629. HMR_10023
   biomass [cytosol] -> biomass [extracellular]

3630. acyl-CoA pool transport (Cytosol to Peroxisome)
   acyl-CoA pool [cytosol] <-> acyl-CoA pool [peroxisome]

3631. TAG-chylomicron pool transport (Cytosol to Extracellular)
   TAG-chylomicron pool [cytosol] -> TAG-chylomicron pool [extracellular]

3632. TAG-chylomicron pool transport (Cytosol to Lysosome)
   TAG-chylomicron pool [cytosol] <-> TAG-chylomicron pool [lysosome]

3633. 1,2-diacylglycerol-LD-PC pool transport(Cytosol to Golgi apparatus)
   1,2-diacylglycerol-LD-PC pool [cytosol] <-> 1,2-diacylglycerol-LD-PC pool [Golgi apparatus]

3634. 1,2-diacylglycerol-LD-PC pool transport(Cytosol to Nucleus)
   1,2-diacylglycerol-LD-PC pool [cytosol] <-> 1,2-diacylglycerol-LD-PC pool [nucleus]

3635. 1,2-diacylglycerol-LD-PC pool transport(Cytosol to
   1,2-diacylglycerol-LD-PC pool [cytosol] -> 1,2-diacylglycerol-LD-PC pool [extracellular]

3636. 1,2-diacylglycerol-LD-PI pool transport(Cytosol to Extracellular)
   1,2-diacylglycerol-LD-PI pool [cytosol] <-> 1,2-diacylglycerol-LD-PI pool [nucleus]

3637. CDP-diacylglycerol-CL pool transport(Cytosol to Mitochondria)
   CDP-diacylglycerol-CL pool [cytosol] <-> CDP-diacylglycerol-CL pool [mitochondria]

3638. fatty acid-chylomicron pool transport(Cytosol to Extracellular)
   fatty acid-chylomicron pool [cytosol] -> fatty acid-chylomicron pool [extracellular]

3639. fatty acid-VLDL pool transport(Cytosol to Extracellular)
   fatty acid-VLDL pool [cytosol] -> fatty acid-VLDL pool [extracellular]

3640. phosphatidate-LD-PI pool transport(Cytosol to Mitochondria)
   phosphatidate-LD-PI pool [cytosol] <-> phosphatidate-LD-PI pool [mitochondria]

3641. phosphatidate-LD-PI pool transport(Cytosol to Endoplasmic reticulum)
   phosphatidate-LD-PI pool [cytosol] <-> phosphatidate-LD-PI pool [endoplasmic reticulum]

3642. phosphatidate-LD-PI pool transport (Cytosol to Golgi apparatus)
   phosphatidate-LD-PI pool [cytosol] <-> phosphatidate-LD-PI pool [Golgi apparatus]

3643. phosphatidate-LD-PS pool transport (Cytosol to Endoplasmic reticulum)
   phosphatidate-LD-PS pool [cytosol] <-> phosphatidate-LD-PS pool [endoplasmic reticulum]

3644. phosphatidate-LD-PS pool transport (Cytosol to Golgi apparatus)
   phosphatidate-LD-PS pool [cytosol] <-> phosphatidate-LD-PS pool [Golgi apparatus]

3645. protein transport (Cytosol to Endoplasmic reticulum)
   [protein] [cytosol] <-> [protein] [endoplasmic reticulum]

3646. N-formyl-L-glutamate transport (Cytosol to Extracellular)
   N-formyl-L-glutamate [cytosol] -> N-formyl-L-glutamate [extracellular]

3647. HMR_10073
   ATP [cytosol] + H2O [cytosol] + alpha-muricholic acid [cytosol] -> ADP [cytosol] + H+ [cytosol] + Pi [cytosol] + alpha-muricholic acid [extracellular]
   Genes: ABCB11 or ABCC3
   Evidence: PMID 2018466, 6861760

3648. HMR_10075
   ATP [cytosol] + H2O [cytosol] + beta-muricholic acid [cytosol] -> ADP [cytosol] + H+ [cytosol] + Pi [cytosol] + beta-muricholic acid [extracellular]
   Genes: ABCB11 or ABCC3
   Evidence: PMID 2018466, 6861760

3649. HMR_10079
   ATP [cytosol] + H2O [cytosol] + tauro-alpha-muricholic acid [cytosol] -> ADP [cytosol] + H+ [cytosol] + Pi [cytosol] + tauro-alpha-muricholic acid [extracellular]
   Genes: ABCB11 or ABCC3
   Evidence: PMID 17404808, 19498215

3650. HMR_10100
   ATP [cytosol] + H2O [cytosol] + taurodehydrocholic acid [cytosol] -> ADP [cytosol] + H+ [cytosol] + Pi [cytosol] + taurodehydrocholic acid [extracellular]
   Genes: ABCB11 or ABCC3
   Evidence: PMID 17404808, 19498215

3651. HMR_10101
   ATP [cytosol] + H2O [cytosol] + taurohyocholic acid [cytosol] -> ADP [cytosol] + H+ [cytosol] + Pi [cytosol] + taurohyocholic acid [extracellular]
   Genes: ABCB11 or ABCC3
   Evidence: PMID 17404808, 19498215

3652. HMR_10102
   ATP [cytosol] + H2O [cytosol] + glycohyocholic acid [cytosol] -> ADP [cytosol] + H+ [cytosol] + Pi [cytosol] + glycohyocholic acid [extracellular]
   Genes: ABCB11 or ABCC3
   Evidence: PMID 17404808, 19498215

3653. HMR_10104
   ATP [cytosol] + H2O [cytosol] + murideoxycholic acid [cytosol] -> ADP [cytosol] + H+ [cytosol] + Pi [cytosol] + murideoxycholic acid [extracellular]
   Genes: ABCB11 or ABCC3
   Evidence: PMID 17404808, 19498215

3654. HMR_10109
   ATP [cytosol] + H2O [cytosol] + glycodehydrocholic acid [cytosol] -> ADP [cytosol] + H+ [cytosol] + Pi [cytosol] + glycodehydrocholic acid [extracellular]
   Genes: ABCB11 or ABCC3
   Evidence: PMID 17404808, 19498215

3655. HMR_10115
   ATP [cytosol] + H2O [cytosol] + tauro-beta-muricholic acid [cytosol] -> ADP [cytosol] + H+ [cytosol] + Pi [cytosol] + tauro-beta-muricholic acid [extracellular]
   Genes: ABCB11 or ABCC3
   Evidence: PMID 17404808, 19498215

3656. HMR_10117
   ATP [cytosol] + H2O [cytosol] + tauro-omega-muricholic acid [cytosol] -> ADP [cytosol] + H+ [cytosol] + Pi [cytosol] + tauro-omega-muricholic acid [extracellular]
   Genes: ABCB11 or ABCC3
   Evidence: PMID 17404808, 19498215

3657. HMR_10126
   ATP [cytosol] + H2O [cytosol] + glycohyodeoxycholic acid [cytosol] -> ADP [cytosol] + H+ [cytosol] + Pi [cytosol] + glycohyodeoxycholic acid [extracellular]
   Genes: ABCB11 or ABCC3
   Evidence: PMID 17404808, 19498215

3658. HMR_0025
   activation-ppara [nucleus] -> activation-ppara [cytosol]
   Genes: GLIPR1 or TRIB3 or RGL1 or HMGCS1 or SLC27A1 or NPAS2 or TXNRD1 or ENSOARG00020013754 or TNFRSF21 or ENSOARG00020013825 or ME1 or ENSOARG00020020456 or PLIN2 or TIAM2
   Evidence: PMID 12505311, 14999402, 19710929, 17604218, 16476485, 18288277, 16503871, 10529898, 11330046

3659. HMR_0026
   activation-ppara [cytosol] -> activation-ppara [endoplasmic reticulum]
   Genes: ENSOARG00020001738 or ENSOARG00020008081 or FADS1 or HMGCR or CYP1A1 or ENSOARG00020025602
   Evidence: PMID 12505311, 14999402, 19710929, 17604218, 16476485, 18288277, 16503871, 10529898, 11330046

3660. HMR_0027
   activation-ppara [cytosol] -> activation-ppara [mitochondria]
   Genes: HMGCS2 or ACADM or CPT2 or ACSL1 or CPT1A or ALAS1
   Evidence: PMID 12505311, 14999402, 19710929, 17604218, 16476485, 18288277, 16503871, 10529898, 11330046

3661. HMR_0028
   activation-ppara [cytosol] -> activation-ppara [peroxisome]
   Genes: ACOX1 or PEX11A
   Evidence: PMID 12505311, 14999402, 19710929, 17604218, 16476485, 18288277, 16503871, 10529898, 11330046

3662. HMR_0029
   activation-ppara [cytosol] -> activation-ppara [extracellular]
   Genes: ENSOARG00020000183 or ENSOARG00020002333 or ABCA1 or ANGPTL4 or CCN2 or ENSOARG00020023642 or APOA5 or ENSOARG00020024796
   Evidence: PMID 12505311, 14999402, 19710929, 17604218, 16476485, 18288277, 16503871, 10529898, 11330046

3663. HMR_0030
   activation-ppara [cytosol] -> activation-ppara [nucleus]
   Genes: ENSOARG00020000183 or LPL or FABP1 or HMGCS2 or EHHADH or ENSOARG00020001738 or ENSOARG00020002333 or ACADM or ABCA1 or CPT2 or ENSOARG00020007655 or FAS or SLC27A4 or SLC27A1 or ACOX1 or PNPLA2 or PLIN1 or PEX11A or ANGPTL4 or ACSL1 or ENSOARG00020013754 or ENSOARG00020013825 or MTTP or ENSOARG00020014381 or ENSOARG00020015355 or PLTP or CPT1A or FADS1 or ENSOARG00020017431 or PDK4 or PLIN2 or GPD1 or CIDEA or ACACA or SCD or APOA5 or ENSOARG00020024796 or FASN or SREBF1
   Evidence: PMID 12505311, 14999402, 19710929, 17604218, 16476485, 18288277, 16503871, 10529898, 11330046

3664. HMR_9580
   Ca2+ [cytosol] + 4 Li+ [extracellular] -> Ca2+ [extracellular] + 4 Li+ [cytosol]
   Genes: SLC8B1

3665. Na+/Ca2+-NH4+ Antiport
   Ca2+ [extracellular] + 4 Na+ [cytosol] + NH4+ [extracellular] <-> Ca2+ [cytosol] + 4 Na+ [extracellular] + NH4+ [cytosol]
   Genes: SLC24A1 or SLC24A2
   Evidence: PMID 10484410, 10662833, 11294880, 12379639, 14770312, 9478004

3666. HMR_7629, EC 3.6.3.8
   ATP [cytosol] + 2 Ca2+ [cytosol] + H2O [cytosol] -> ADP [cytosol] + 2 Ca2+ [extracellular] + H+ [cytosol] + Pi [cytosol]
   Genes: ATP2C1 or ENSOARG00020003931 or ATP2C2 or ATP2B1 or ATP2A2 or ATP2A3 or ATP2B3 or ATP2B2 or ATP2A1

3667. Transport of Homocarnosine
   Ca2+ [cytosol] + H+ [extracellular] + homocarnosine [cytosol] <-> Ca2+ [extracellular] + H+ [cytosol] + homocarnosine [extracellular]
   Evidence: PMID 24514908

3668. Calcium (Ca+2) Transport via Diffusion (Extracellular to Cytosol), EC 3.6.3.8
   Ca2+ [extracellular] <-> Ca2+ [cytosol]
   Evidence: PMID 21749716

3669. HMR_7630
   Ca2+ [cytosol] + 3 Na+ [extracellular] -> Ca2+ [extracellular] + 3 Na+ [cytosol]
   Genes: SLC8A3 or SLC8A1 or SLC8A2

3670. HMR_7631
   Ca2+ [cytosol] + K+ [cytosol] + 4 Na+ [extracellular] -> Ca2+ [extracellular] + K+ [extracellular] + 4 Na+ [cytosol]
   Genes: SLC24A1 or SLC24A5 or SLC24A4 or SLC24A2 or SLC24A3

3671. HMR_7632
   Ca2+ [cytosol] + 4 Na+ [extracellular] + NH3 [cytosol] -> Ca2+ [extracellular] + 4 Na+ [cytosol] + NH3 [extracellular]
   Genes: SLC24A1 or SLC24A2

3672. Ca ATPase, EC 3.6.3.6
   ATP [cytosol] + Ca2+ [cytosol] + H2O [cytosol] -> ADP [cytosol] + Ca2+ [extracellular] + H+ [extracellular] + Pi [cytosol]
   Genes: ENSOARG00020003931 or ATP2B1 or ATP2B3 or ATP2B2
   Evidence: PMID 7876199, 8396145

3673. HMR 9581
   guanidine [cytosol] <-> guanidine [extracellular]
   Genes: SLC22A1 or SLC22A3

3674. HMR 9582
   guanidine [extracellular] + H+ [extracellular] -> guanidine [cytosol] + H+ [cytosol]
   Genes: SLC47A1 or ENSOARG00020026423

3675. HMR 9583
   metformin [cytosol] <-> metformin [extracellular]
   Genes: SLC22A1 or SLC22A2

3676. HMR 9584
   H+ [extracellular] + metformin [extracellular] -> H+ [cytosol] + metformin [cytosol]
   Genes: SLC47A1 or ENSOARG00020026423

3677. HMR_0018
   cholesterol [cytosol] <-> cholesterol [extracellular]
   Genes: NPC1L1

3678. HMR 0019
   cholesterol-ester pool [extracellular] -> cholesterol-ester pool [lysosome]
   Genes: SCARB1

3679. HMR 3597
   cholesterol-ester pool [lysosome] -> cholesterol-ester pool [endoplasmic reticulum]

3680. HMR 0020
   cholesterol-ester pool [cytosol] <-> cholesterol-ester pool [endoplasmic reticulum]

3681. HMR_0352
   stearidonic acid [extracellular] -> stearidonic acid [cytosol]
   Genes: FABP1 or SLC27A3 or ENSOARG00020002333 or SLC27A6 or SLC27A4 or SLC27A1 or FABP3 or ENSOARG00020011627 or ENSOARG00020017569 or ENSOARG00020017607 or ENSOARG00020017651 or ENSOARG00020021196 or ENSOARG00020022444 or FABP6

3682. HMR_0355
   ATP [cytosol] + H2O [cytosol] + stearidonic acid [cytosol] -> ADP [cytosol] + H+ [cytosol] + Pi [cytosol] + stearidonic acid [extracellular]
   Genes: ABCA1

3683. HMR_0444
   glycerol [cytosol] <-> glycerol [extracellular]
   Genes: AQP3 or AQP7
   Evidence: PMID 9124577

3684. Water And Glycerol Transport by Aqp
   glycerol [extracellular] + H2O [extracellular] <-> glycerol [cytosol] + H2O [cytosol]
   Genes: AQP3 or AQP7 or AQP9

3685. HMR_0446
   glycerol [cytosol] <-> glycerol [mitochondria]
   Evidence: PMID 9124577

3686. HMR 0469
   ATP [cytosol] + H2O [cytosol] + PE-LD pool [cytosol] -> ADP [cytosol] + H+ [cytosol] + PE-LD pool [extracellular] + Pi [cytosol]
   Evidence: PMID 12663868, 16622704, 17404808

3687. Phosphatidylethanolamine Flippase, EC 3.6.3.1
   ATP [cytosol] + H2O [cytosol] + PE-LD pool [extracellular] -> ADP [cytosol] + H+ [cytosol] + PE-LD pool [cytosol] + Pi [cytosol]
   Genes: ATP10A or ATP8A1
   Evidence: PMID 10198212, 10856717, 11353404

3688. HMR_8528
   PE-LD pool [cytosol] <-> PE-LD pool [mitochondria]

3689. HMR_8527
   PE-LD pool [cytosol] <-> PE-LD pool [Golgi apparatus]

3690. Phosphatidylethanolamine Flippase, EC 3.6.3.1
   ATP [cytosol] + H2O [cytosol] + PE-LD pool [cytosol] -> ADP [cytosol] + H+ [cytosol] + PE-LD pool [mitochondria] + Pi [cytosol]
   Genes: ATP10A or ATP8A1
   Evidence: PMID 10198212, 10856717, 11353404

3691. Phosphatidylethanolamine Transport, EC 2.3.1.12
   PE-LD pool [extracellular] <-> PE-LD pool [cytosol]
   Evidence: PMID 11591435, 12814641, 15599942, 1679347, 7487879, 8188243

3692. HMR_1086
   leukotriene E4 [cytosol] <-> leukotriene E4 [extracellular]
   Genes: ENSOARG00020018868 or ENSOARG00020022311 or ENSOARG00020022359 or ENSOARG00020022414 or ENSOARG00020022510
   Evidence: PMID 12883891, 12856180, 11023036, 1554704, 18021224, 4553030, 793184, 8725559, 8781017, 12739169

3693. HMR_1910
   ATP [endoplasmic reticulum] + cholesterol [endoplasmic reticulum] + H2O [endoplasmic reticulum] -> ADP [endoplasmic reticulum] + cholesterol [cytosol] + H+ [endoplasmic reticulum] + Pi [endoplasmic reticulum]
   Evidence: PMID 15209530

3694. HMR_1911
   ATP [cytosol] + cholesterol [cytosol] + H2O [cytosol] -> ADP [cytosol] + cholesterol [extracellular] + H+ [cytosol] + Pi [cytosol]
   Genes: (ABCG8 and ABCG5) or ABCA1 or ABCG1
   Evidence: PMID 12663868, 16622704, 17404808

3695. HMR_1919, EC 2.8.2.2
   cholesterol + PAPS -> cholesterol-sulfate + H+ + PAP  (cytosol)
   Genes: ENSOARG00020006121 or SULT2B1

3696. HMR 7949
   cholesterol-sulfate [cytosol] <-> cholesterol-sulfate [endoplasmic reticulum]

3697. Transport of Cholesterol Sulfate, Extracellular Space, within Lipoproteins
   cholesterol-sulfate [cytosol] -> cholesterol-sulfate [extracellular]
   Evidence: PMID 10998465

3698. HMR_1915
   cholesterol [cytosol] <-> cholesterol [mitochondria]

3699. HMR_5046
   cholesterol [lysosome] <-> cholesterol [mitochondria]
   Genes: STARD3

3700. Cholesterol Intracellular Transport
   cholesterol [endoplasmic reticulum] <-> cholesterol [mitochondria]
   Evidence: PMID 12370263, 12770731

3701. HMR_1917
   cholesterol [cytosol] <-> cholesterol [lysosome]
   Genes: HDLBP or ENSOARG00020009340 or ENSOARG00020025767

3702. HMR_5045
   cholesterol [lysosome] <-> cholesterol [endoplasmic reticulum]

3703. HMR_1530
   cholesterol [cytosol] <-> cholesterol [endoplasmic reticulum]

3704. ATP-Binding Cassette (ABC) Tcdb:3.A.1.204.5
   ATP [endoplasmic reticulum] + cholesterol [endoplasmic reticulum] + H2O [endoplasmic reticulum] -> ADP [endoplasmic reticulum] + cholesterol [extracellular] + H+ [endoplasmic reticulum] + Pi [endoplasmic reticulum]
   Genes: ABCG8 and ABCG5
   Evidence: PMID 15209530

3705. HMR 1916
   cholesterol [cytosol] <-> cholesterol [Golgi apparatus]
   Genes: HDLBP or ENSOARG00020009340 or ENSOARG00020025767

3706. HMR_8661
   ATP [cytosol] + cholesterol [Golgi apparatus] + H2O [cytosol] -> ADP [cytosol] + cholesterol [cytosol] + H+ [cytosol] + Pi [cytosol]
   Genes: ABCA1

3707. HMR_4321
   fructose [cytosol] <-> fructose [extracellular]
   Genes: SLC2A2 or SLC2A9 or SLC2A8 or ENSOARG00020018485 or SLC2A5 or SLC2A11
   Evidence: PMID 12750891

3708. HMR_8872
   fructose [extracellular] + Na+ [extracellular] -> fructose [cytosol] + Na+ [cytosol]
   Genes: SLC5A9

3709. HMR_4861
   inositol [cytosol] <-> inositol [extracellular]
   Genes: SLC2A13
   Evidence: PMID 10785372, 1313850, 1992775, 3085711, 7822436, 8240303

3710. HMR_8912
   inositol [extracellular] + 2 Na+ [extracellular] -> inositol [cytosol] + 2 Na+ [cytosol]
   Genes: SLC5A11

3711. HMR_4860
   inositol [cytosol] -> inositol [endoplasmic reticulum]
   Evidence: PMID 10785372, 1313850, 1992775, 3085711, 7822436, 8240303

3712. HMR_9611
   H+ [extracellular] + inositol [extracellular] -> H+ [cytosol] + inositol [cytosol]
   Genes: SLC2A13

3713. HMR_4958
   ribose [cytosol] <-> ribose [extracellular]
   Evidence: PMID 15234337

3714. Ribose Transport in via Proton Symporter
   H+ [extracellular] + ribose [extracellular] -> H+ [cytosol] + ribose [cytosol]
   Evidence: PMID 15234337

3715. HMR_4983
   Na+ [extracellular] + thymidine [extracellular] -> Na+ [cytosol] + thymidine [cytosol]
   Genes: SLC28A1
   Evidence: PMID 12856181, 10772724

3716. HMR_5034
   thymidine [cytosol] <-> thymidine [extracellular]
   Genes: SLC29A2 or SLC29A1
   Evidence: PMID 12838422, 12006583, 14747464, 16595656, 17187757, 17279066, 7479738

3717. HMR_6356
   2 Na+ [extracellular] + thymidine [extracellular] -> 2 Na+ [cytosol] + thymidine [cytosol]
   Genes: SLC28A3
   Evidence: PMID 12856181

3718. HMR_5033
   thymidine [cytosol] <-> thymidine [mitochondria]
   Genes: SLC29A1
   Evidence: PMID 12838422, 12006583, 14747464, 16595656, 17187757, 17279066, 7479738

3719. HMR_7726
   thymidine [cytosol] <-> thymidine [lysosome]
   Genes: SLC29A3

3720. Thymidine Transport in via Proton Symport Reversible
   H+ [extracellular] + thymidine [extracellular] <-> H+ [cytosol] + thymidine [cytosol]
   Genes: SLC28A3

3721. HMR_4989
   nicotinate [cytosol] <-> nicotinate [extracellular]
   Evidence: PMID 17928533

3722. Nicotinate Transport by Smct1
   Na+ [extracellular] + nicotinate [extracellular] <-> Na+ [cytosol] + nicotinate [cytosol]
   Genes: SLC5A8

3723. HMR_4992
   creatine [cytosol] <-> creatine [extracellular]
   Genes: ENSOARG00020024643
   Evidence: PMID 11165387, 12110547, 12145274, 15918910, 3896131, 9386672

3724. HMR_8429
   creatine [extracellular] + 2 Na+ [extracellular] -> creatine [cytosol] + 2 Na+ [cytosol]
   Genes: ENSOARG00020024643

3725. HMR_8428
   creatine [cytosol] -> creatine [mitochondria]

3726. HMR_4999
   histamine [cytosol] <-> histamine [extracellular]
   Genes: SLC22A1 or SLC22A2 or SLC22A3
   Evidence: PMID 12883891

3727. S-Adenosyl-L-Methionine:Histamine N-Tele-Methyltransferase, Extracellular
   histamine + SAM -> H+ + SAH + N-methylhistamine  (extracellular)
   Genes: ENSOARG00020011495
   Evidence: PMID 12358773

3728. HMR_5003
   cytidine [cytosol] <-> cytidine [extracellular]
   Genes: SLC29A2 or SLC29A1
   Evidence: PMID 12838422, 12006583, 14747464, 16595656, 17187757, 17279066, 7479738

3729. HMR_5038
   cytidine [extracellular] + Na+ [extracellular] -> cytidine [cytosol] + Na+ [cytosol]
   Genes: SLC28A1
   Evidence: PMID 12856181, 10772724

3730. HMR_7723
   cytidine [cytosol] <-> cytidine [mitochondria]
   Genes: SLC29A1

3731. HMR_8447
   cytidine [cytosol] <-> cytidine [nucleus]

3732. HMR_7722
   cytidine [cytosol] <-> cytidine [lysosome]
   Genes: SLC29A3

3733. Cytidine Transport in via Proton Symport, Reversible
   cytidine [extracellular] + H+ [extracellular] <-> cytidine [cytosol] + H+ [cytosol]
   Genes: SLC28A3

3734. HMR_6361
   cytidine [extracellular] + 2 Na+ [extracellular] -> cytidine [cytosol] + 2 Na+ [cytosol]
   Genes: SLC28A3
   Evidence: PMID 12856181

3735. HMR_5008
   deoxyuridine [cytosol] <-> deoxyuridine [extracellular]
   Genes: SLC29A2 or SLC29A1
   Evidence: PMID 12838422, 12006583, 14747464, 16595656, 17187757, 17279066, 7479738

3736. HMR_6352
   deoxyuridine [extracellular] + Na+ [extracellular] -> deoxyuridine [cytosol] + Na+ [cytosol]
   Genes: SLC28A3 or SLC28A2 or SLC28A1
   Evidence: PMID 12856181, 10772724

3737. HMR_8868
   deoxyuridine [cytosol] <-> deoxyuridine [nucleus]

3738. HMR 6362
   deoxyuridine [extracellular] + 2 Na+ [extracellular] -> deoxyuridine [cytosol] + 2 Na+ [cytosol]
   Genes: SLC28A3
   Evidence: PMID 12856181

3739. HMR_5013
   spermine [cytosol] <-> spermine [extracellular]
   Genes: SLC22A1
   Evidence: PMID 1526979

3740. Spermine Transport via Proton Antiport
   H+ [cytosol] + spermine [extracellular] <-> H+ [extracellular] + spermine [cytosol]
   Evidence: PMID 21749716

3741. HMR_6928
   spermine [cytosol] <-> spermine [peroxisome]

3742. HMR_5021
   ascorbate [extracellular] + Na+ [extracellular] -> ascorbate [cytosol] + Na+ [cytosol]
   Genes: SLC23A2 or ENSOARG00020018006
   Evidence: PMID 14977409

3743. HMR_8618
   ascorbate [cytosol] <-> ascorbate [extracellular]

3744. HMR_6275
   ascorbate [extracellular] + 2 Na+ [extracellular] -> ascorbate [cytosol] + 2 Na+ [cytosol]
   Genes: SLC23A2 or ENSOARG00020018006
   Evidence: PMID 12845532

3745. Transport of L-Ascorbate by Svct1 Or Svct2 Transporter
   ascorbate [extracellular] + ATP [cytosol] + H2O [cytosol] + 2 Na+ [extracellular] -> ADP [cytosol] + ascorbate [cytosol] + H+ [cytosol] + 2 Na+ [cytosol] + Pi [cytosol]
   Genes: SLC23A2 or ENSOARG00020018006
   Evidence: PMID 18094143, 11396616, 17222174

3746. HMR_5035
   uridine [cytosol] <-> uridine [extracellular]
   Genes: SLC29A2 or SLC29A1
   Evidence: PMID 12838422, 12006583, 14747464, 16595656, 17187757, 17279066, 7479738

3747. HMR_6351
   Na+ [extracellular] + uridine [extracellular] -> Na+ [cytosol] + uridine [cytosol]
   Genes: SLC28A2 or SLC28A1
   Evidence: PMID 12856181, 10772724

3748. HMR_7719
   uridine [cytosol] <-> uridine [mitochondria]
   Genes: SLC29A1

3749. HMR_8862
   uridine [cytosol] <-> uridine [nucleus]

3750. HMR_7718
   uridine [cytosol] <-> uridine [lysosome]
   Genes: SLC29A3

3751. Uridine Transport in via Proton Symport Reversible
   H+ [extracellular] + uridine [extracellular] <-> H+ [cytosol] + uridine [cytosol]
   Genes: SLC28A3

3752. HMR_6358
   2 Na+ [extracellular] + uridine [extracellular] -> 2 Na+ [cytosol] + uridine [cytosol]
   Genes: SLC28A3
   Evidence: PMID 12856181

3753. HMR_5039
   deoxyadenosine [extracellular] + Na+ [extracellular] -> deoxyadenosine [cytosol] + Na+ [cytosol]
   Genes: SLC28A1
   Evidence: PMID 12856181, 10772724

3754. HMR_6367
   deoxyadenosine [cytosol] <-> deoxyadenosine [extracellular]
   Genes: SLC29A2 or SLC29A1
   Evidence: PMID 12838422, 12006583, 14747464, 16595656, 17187757, 17279066, 7479738

3755. HMR 6363
   deoxyadenosine [extracellular] + 2 Na+ [extracellular] -> deoxyadenosine [cytosol] + 2 Na+ [cytosol]
   Genes: SLC28A3
   Evidence: PMID 12856181

3756. HMR_5040
   deoxycytidine [extracellular] + Na+ [extracellular] -> deoxycytidine [cytosol] + Na+ [cytosol]
   Genes: SLC28A1
   Evidence: PMID 12856181, 10772724

3757. HMR_6368
   deoxycytidine [cytosol] <-> deoxycytidine [extracellular]
   Genes: SLC29A2 or SLC29A1
   Evidence: PMID 12838422, 12006583, 14747464, 16595656, 17187757, 17279066, 7479738

3758. HMR 6364
   deoxycytidine [extracellular] + 2 Na+ [extracellular] -> deoxycytidine [cytosol] + 2 Na+ [cytosol]
   Genes: SLC28A3
   Evidence: PMID 12856181

3759. HMR_8475
   deoxycytidine [cytosol] <-> deoxycytidine [mitochondria]
   Genes: SLC29A2 or SLC29A1
   Evidence: PMID 12838422, 12006583, 14747464, 16595656, 17187757, 17279066, 7479738

3760. HMR 8476
   deoxycytidine [cytosol] <-> deoxycytidine [nucleus]
   Genes: SLC29A2 or SLC29A1
   Evidence: PMID 12838422, 12006583, 14747464, 16595656, 17187757, 17279066, 7479738

3761. HMR_5041
   deoxyguanosine [extracellular] + Na+ [extracellular] -> deoxyguanosine [cytosol] + Na+ [cytosol]
   Genes: SLC28A2
   Evidence: PMID 12856181, 10772724

3762. HMR_6366
   deoxyguanosine [cytosol] <-> deoxyguanosine [extracellular]
   Genes: SLC29A2 or SLC29A1
   Evidence: PMID 12838422, 12006583, 14747464, 16595656, 17187757, 17279066, 7479738

3763. HMR 6359
   deoxyguanosine [extracellular] + 2 Na+ [extracellular] -> deoxyguanosine [cytosol] + 2 Na+ [cytosol]
   Genes: SLC28A3
   Evidence: PMID 12856181

3764. HMR_4997
   deoxyguanosine [cytosol] -> deoxyguanosine [mitochondria]
   Genes: SLC29A2 or SLC29A1
   Evidence: PMID 12006583, 16595656, 17187757, 3566277

3765. HMR_5444
   ATP [cytosol] + H2O [cytosol] + S-glutathionyl-2-4-dinitrobenzene [cytosol] -> ADP [cytosol] + H+ [cytosol] + Pi [cytosol] + S-glutathionyl-2-4-dinitrobenzene [extracellular]
   Genes: ABCC5

3766. HMR_5445
   ATP [cytosol] + H2O [cytosol] + S-glutathionyl-ethacrynic acid [cytosol] -> ADP [cytosol] + H+ [cytosol] + Pi [cytosol] + S-glutathionyl-ethacrynic acid [extracellular]
   Genes: ABCC5

3767. HMR_5987
   Fe2+ [extracellular] + H+ [extracellular] -> Fe2+ [cytosol] + H+ [cytosol]
   Genes: SLC11A1 or SLC40A1 or ENSOARG00020020191 or ENSOARG00020020771
   Evidence: PMID 14530970

3768. HMR_9197
   Fe2+ [cytosol] -> Fe2+ [extracellular]
   Genes: SLC40A1

3769. HMR_5420
   Fe2+ [cytosol] -> Fe2+ [mitochondria]
   Genes: ENSOARG00020019551 or SLC25A28

3770. Transport of Iron (Fe2+), Mitochondrial
   Fe2+ [cytosol] + H+ [inner mitochondria] -> Fe2+ [mitochondria] + H+ [mitochondria]
   Evidence: PMID 10383398, 12755454

3771. HMR_5989
   H+ [extracellular] + zinc [extracellular] -> H+ [cytosol] + zinc [cytosol]
   Genes: SLC39A1 or SLC39A5 or SLC39A4 or SLC7A6 or SLC39A10 or SLC39A8 or SLC39A2 or ENSOARG00020020191 or ENSOARG00020020771 or SLC39A14 or SLC39A3 or SLC39A6
   Evidence: PMID 14530970

3772. HMR_6370
   zinc [cytosol] -> zinc [extracellular]
   Genes: ENSOARG00020016940
   Evidence: PMID 12748859

3773. HMR_9199
   zinc [cytosol] -> zinc [Golgi apparatus]
   Genes: SLC30A7 or SLC30A6

3774. HMR_9200
   zinc [cytosol] <-> zinc [endoplasmic reticulum]
   Genes: SLC39A7

3775. HMR_6059
   H+ [extracellular] + thiamin [extracellular] -> H+ [cytosol] + thiamin [cytosol]
   Genes: ENSOARG00020007168 or SLC19A3 or SLC19A2
   Evidence: PMID 14770311

3776. Thiamine Transport in via Proton Symport, Mitochondrial, EC 2.3.1.21
   thiamin [cytosol] + H+ [inner mitochondria] -> H+ [mitochondria] + thiamin [mitochondria]
   Evidence: PMID 12014993

3777. Transport of Thiamine
   ATP [cytosol] + H2O [cytosol] + thiamin [cytosol] -> ADP [cytosol] + H+ [cytosol] + Pi [cytosol] + thiamin [extracellular]
   Evidence: PMID 10964259, 8254515

3778. Thiamine Transprot (Passive - Red Blood Cell)
   thiamin [extracellular] <-> thiamin [cytosol]
   Evidence: PMID 21749716

3779. Thiamine Transport in via Proton Antiport
   H+ [cytosol] + thiamin [extracellular] <-> H+ [extracellular] + thiamin [cytosol]
   Genes: ENSOARG00020007168 or SLC19A3 or SLC19A2

3780. HMR_6241
   noradrenaline [cytosol] <-> noradrenaline [extracellular]
   Genes: SLC29A4 or SLC22A1 or SLC22A2 or SLC22A3
   Evidence: PMID 12883891

3781. HMR_6242
   2 Na+ [extracellular] + noradrenaline [extracellular] -> 2 Na+ [cytosol] + noradrenaline [cytosol]
   Genes: ENSOARG00020009128 or SLC6A3

3782. HMR_7637
   2 ATP [cytosol] + 2 H2O [cytosol] + 3 noradrenaline [cytosol] -> 2 ADP [cytosol] + 2 H+ [cytosol] + 3 noradrenaline [extracellular] + 2 Pi [cytosol]
   Genes: SLC18A1 or SLC18A2

3783. HMR 9615
   Na+ [extracellular] + noradrenaline [extracellular] -> Na+ [cytosol] + noradrenaline [cytosol]
   Genes: ENSOARG00020009128 or SLC6A3

3784. Secretion of Noradrenaline  via Secretory Vesicle (ATP Driven), EC 2.7.7.18
   ATP [cytosol] + H2O [cytosol] + noradrenaline [cytosol] -> ADP [cytosol] + H+ [cytosol] + noradrenaline [extracellular] + Pi [cytosol]
   Genes: SLC18A1 or SLC18A2
   Evidence: PMID 12827358, 15383652

3785. HMR_6243
   serotonin [cytosol] <-> serotonin [extracellular]
   Genes: SLC29A4 or SLC22A1 or SLC22A2 or SLC22A3
   Evidence: PMID 12883891

3786. HMR_6244
   2 K+ [cytosol] + 2 Na+ [extracellular] + serotonin [extracellular] -> 2 K+ [extracellular] + 2 Na+ [cytosol] + serotonin [cytosol]
   Genes: SLC6A4

3787. Serotonin Transport by Ent4
   H+ [extracellular] + serotonin [extracellular] <-> H+ [cytosol] + serotonin [cytosol]
   Genes: SLC29A4

3788. HMR 9612
   Na+ [extracellular] + serotonin [extracellular] -> Na+ [cytosol] + serotonin [cytosol]

3789. HMR_6251
   LTD4 [cytosol] <-> LTD4 [extracellular]
   Evidence: PMID 12883891, 12856180, 11023036, 1554704, 18021224, 4553030, 793184, 8725559, 8781017, 12739169

3790. HMR_6253
   thromboxane B2 [cytosol] <-> thromboxane B2 [extracellular]
   Genes: ENSOARG00020018868 or ENSOARG00020022311 or ENSOARG00020022359 or ENSOARG00020022414 or ENSOARG00020022510
   Evidence: PMID 12883891, 12856180, 11023036, 1554704, 18021224, 4553030, 793184, 8725559, 8781017, 12739169

Subsystem: Transport reactions